Organism: Microbacterium hydrocarbonoxydans. Proteins placed by automatic annotation (unreviewed entries).

Sub-pathway: D-glyceraldehyde 3-phosphate and glycerone phosphate from D-glucose
Step 2 of 4: glucose-6-phosphate isomerase (EC 5.3.1.9). Genes: pgi_2 (RS84_02797, A0A0M2HML0), pgi_1 (RS84_00275, A0A0M2HXK2), SAMN04489807_0722 (A0A1H4JCA9), pgi (SAMN04489807_1274, A0A1H4K8K6)
  alpha-D-glucose 6-phosphate = beta-D-fructose 6-phosphate [RHEA:11816]
Step 3 of 4: 6-phosphofructokinase (EC 2.7.1.11). Genes: pfp (RS84_03339, A0A0M2HJ16), pfkA (SAMN04489807_2344, A0A1H4N2W8)
  beta-D-fructose 6-phosphate + ATP = beta-D-fructose 1,6-bisphosphate + ADP + H(+) [RHEA:16109]
Step 4 of 4: fructose-bisphosphate aldolase (EC 4.1.2.13). Genes: fba_2 (RS84_03630, A0A0M2HJQ8), SAMN04489807_2629 (A0A1H4P092)
  beta-D-fructose 1,6-bisphosphate = D-glyceraldehyde 3-phosphate + dihydroxyacetone phosphate [RHEA:14729]

Sub-pathway: D-glyceraldehyde 3-phosphate from glycerone phosphate
Step 1 of 1: triose-phosphate isomerase (EC 5.3.1.1). Genes: tpiA_2 (RS84_02020, A0A0M2HKM0), tpiA_3 (RS84_02666, A0A0M2HNI4), tpiA_1 (RS84_00633, A0A0M2HX32), tpiA (SAMN04489807_1617, A0A1H4L1P2)
  D-glyceraldehyde 3-phosphate = dihydroxyacetone phosphate [RHEA:18585]

Sub-pathway: pyruvate from D-glyceraldehyde 3-phosphate
Step 2 of 5: phosphoglycerate kinase (EC 2.7.2.3). Genes: pgk (RS84_02665, A0A0M2HH22), pgk (SAMN04489807_1616, A0A1H4L1D8)
  (2R)-3-phosphoglycerate + ATP = (2R)-3-phospho-glyceroyl phosphate + ADP [RHEA:14801]
Step 3 of 5: phosphoglycerate mutase (2,3-diphosphoglycerate-dependent) (EC 5.4.2.11); phosphoglycerate mutase (2,3-diphosphoglycerate-independent) (EC 5.4.2.12). Genes: gpmA_1 (RS84_00129, A0A0M2HYA4), gpmA (SAMN04489807_1176, A0A1H4K1I8)
  (2R)-2-phosphoglycerate = (2R)-3-phosphoglycerate [RHEA:15901]
Step 4 of 5: phosphopyruvate hydratase (EC 4.2.1.11). Genes: eno (RS84_03663, A0A0M2HR95), eno (SAMN04489807_2661, A0A1H4P322)
  (2R)-2-phosphoglycerate = phosphoenolpyruvate + H2O [RHEA:10164]
Step 5 of 5: pyruvate kinase (EC 2.7.1.40). Genes: pyk (RS84_02998, A0A0M2HPH3), SAMN04489807_2000 (A0A1H4M2W4)
  pyruvate + ATP = phosphoenolpyruvate + ADP + H(+) [RHEA:18157]

Not placed at a step:
Other members. Genes: pgi (SAMN04489807_1756, A0A1H4LF16)

Pathway: glycolysis (carbohydrate degradation) in Microbacterium hydrocarbonoxydans.
